Organism: Parasedimentitalea huanghaiensis. Proteins placed by automatic annotation (unreviewed entries).

Sub-pathway: menaquinol from 1,4-dihydroxy-2-naphthoate
Step 2 of 2: demethylmenaquinone methyltransferase (EC 2.1.1.163); 2-methoxy-6-polyprenyl-1,4-benzoquinol methylase (EC 2.1.1.201). Genes: ubiE (GO984_06855, A0A6L6WF06)
  a 2-demethylmenaquinol + S-adenosyl-L-methionine = a menaquinol + S-adenosyl-L-homocysteine + H(+) [RHEA:42640]
  a 2-methoxy-6-(all-trans-polyprenyl)benzene-1,4-diol + S-adenosyl-L-methionine = a 5-methoxy-2-methyl-3-(all-trans-polyprenyl)benzene-1,4-diol + S-adenosyl-L-homocysteine + H(+) [RHEA:28286]

Pathway: menaquinone biosynthesis (quinol/quinone metabolism) in Parasedimentitalea huanghaiensis.
